2754725.3 (emmamglass/ProbioticsAndWomensHealth): Sulfur metabolism
Organism: Corynebacterium incognitum
7 reactions and 13 genes.
The model file names no subsystems; reactions are grouped by the subsystem or pathway that their identifiers have in BiGG, VMH, KEGG or MetaCyc, so a group may be only a fragment of its pathway.
Gene identifiers with a prefix, such as cpho:CPHO_11015, appear to be sequence matches in KEGG and can belong to other species.

- HCN + H2S2O3 <-> Thiocyanate + Sulfite + H+ in the cytosol. thiosulfate:cyanide sulfurtranserase (EC 2.8.1.1), encoded by cpho:CPHO_11015 or bri:FDF13_08965 or chm:B842_02500.
- Alkanesulfonate + FMNH2 + O2 <-> RCHO + H2O + FMN + Sulfite in the cytosol. alkanesulfonate, reduced-FMN:oxygen oxidoreductase (EC 1.14.14.5), encoded by cvt:B843_00050 or cdx:CDES_08215 or bbt:BBta_4737.
- H2O + O2 + Sulfite -> H2O2 + Sulfate + H+ in the cytosol. Sulfite oxidase (EC 1.8.3.1), encoded by smal:SMALA_5284.
- 6 H+ + Sulfite + 6 Reducedferredoxin <-> 3 H2O + H2S + 6 Oxidizedferredoxin in the cytosol. Sulfite Reductase (Ferredoxin) (EC 1.8.7.1), encoded by cee:CENDO_02860.
- 3-phosphoadenylylsulfate + trdrd <-> Adenosine 3-5-bisphosphate + H+ + Sulfite + trdox in the cytosol. Phosphoadenylyl-Sulfate Reductase (Thioredoxin) (EC 1.8.4.8), encoded by chm:B842_11760 or csta:CSTAT_11930.
- H2O + 3-phosphoadenylylsulfate -> Phosphate + APS in the cytosol. 3'-Phospho-5'-Adenylyl Sulfate 3'-Phosphohydrolase (EC 3.1.3.7), encoded by ccg:CCASEI_10200 or csx:CSING_08330.
- Decylubiquinone + 2 H2S2O3 <-> Decylubiquinol + Tetrathionate in the cytosol. thiosulfate:6-decylubiquinone oxidoreductase (EC 1.8.5.2), encoded by clg:Calag_1231.